Dimethylallyl diphosphate biosynthesis in Erwinia mallotivora

Class: Isoprenoid biosynthesis. Proteins placed by automatic annotation (unreviewed entries).

Sub-pathway: dimethylallyl diphosphate from (2E)-4-hydroxy-3-methylbutenyl diphosphate
Step 1 of 1: 4-hydroxy-3-methylbut-2-enyl diphosphate reductase (EC 1.17.7.4). Genes: ispH (BG55_08880, A0A014M214)
  isopentenyl diphosphate + 2 oxidized [2Fe-2S]-[ferredoxin] + H2O = (2E)-4-hydroxy-3-methylbut-2-enyl diphosphate + 2 reduced [2Fe-2S]-[ferredoxin] + 2 H(+) [RHEA:24488]
  dimethylallyl diphosphate + 2 oxidized [2Fe-2S]-[ferredoxin] + H2O = (2E)-4-hydroxy-3-methylbut-2-enyl diphosphate + 2 reduced [2Fe-2S]-[ferredoxin] + 2 H(+) [RHEA:24825]

Sub-pathway: dimethylallyl diphosphate from isopentenyl diphosphate
Step 1 of 1: isopentenyl-diphosphate Delta-isomerase (EC 5.3.3.2). Genes: idi (BG55_21765, A0A014M5W9)
  isopentenyl diphosphate = dimethylallyl diphosphate [RHEA:23284]
